Peptidoglycan recycling in Acetobacter senegalensis

Class: Cell wall biogenesis. Proteins placed by automatic annotation (unreviewed entries).

Member: anhydro-N-acetylmuramic acid kinase (EC 2.7.1.170). Genes: anmK (ASN_1265, A0A0U5EVV0)
  1,6-anhydro-N-acetyl-beta-muramate + ATP + H2O = N-acetyl-D-muramate 6-phosphate + ADP + H(+) [RHEA:24952]
Member: N-acetylmuramic acid 6-phosphate etherase (EC 4.2.1.126). Genes: murQ (ASN_1107, A0A0U5EY42)
  N-acetyl-D-muramate 6-phosphate + H2O = N-acetyl-D-glucosamine 6-phosphate + (R)-lactate [RHEA:26410]
